1476577.3 (emmamglass/ProbioticsAndWomensHealth): Fatty acid elongation
Organism: Nanosynbacter lyticus
7 reactions and 1 gene.
The model file names no subsystems; reactions are grouped by the subsystem or pathway that their identifiers have in BiGG, VMH, KEGG or MetaCyc, so a group may be only a fragment of its pathway.
Gene identifiers with a prefix, such as dex:HWD60_13890, appear to be sequence matches in KEGG and can belong to other species.

1. Enoyl-Coa Hydratase (C8:0) (rxn34729_c), EC 4.2.1.17, 4.2.1.74
   (S)-Hydroxyoctanoyl-CoA <=> H2O + (2E)-Octenoyl-CoA  (cytosol)
   Genes: dex:HWD60_13890

2. Enoyl-Coa Hydratase (C6:0) (rxn34728_c), EC 4.2.1.-, 4.2.1.17, 4.2.1.74
   (S)-Hydroxyhexanoyl-CoA <=> (2E)-Hexenoyl-CoA + H2O  (cytosol)
   Genes: dex:HWD60_13890

3. Enoyl-Coa Hydratase (C14:0) (rxn34732_c), EC 4.2.1.17, 4.2.1.74
   (S)-3-Hydroxytetradecanoyl-CoA <=> (2E)-Tetradecenoyl-CoA + H2O  (cytosol)
   Genes: dex:HWD60_13890

4. Enoyl-Coa Hydratase (C12:0) (rxn34731_c), EC 4.2.1.17, 4.2.1.74
   (S)-3-Hydroxydodecanoyl-CoA <=> (2E)-Dodecenoyl-CoA + H2O  (cytosol)
   Genes: dex:HWD60_13890

5. Enoyl-Coa Hydratase (C10:0) (rxn34730_c), EC 4.2.1.17, 4.2.1.74
   (S)-Hydroxydecanoyl-CoA <=> (2E)-Decenoyl-CoA + H2O  (cytosol)
   Genes: dex:HWD60_13890

6. (3S)-3-Hydroxyacyl-CoA hydro-lyase (rxn06216_c), EC 4.2.1.-, 4.2.1.134, 4.2.1.17
   (S)-3-Hydroxyacyl-CoA <=> trans-2-Enoyl-CoA + H2O  (cytosol)
   Genes: dex:HWD60_13890

7. Enoyl-Coa Hydratase (C16:0) (rxn34733_c), EC 4.2.1.17, 4.2.1.74
   (S)-3-Hydroxyhexadecanoyl-CoA <=> (2E)-Hexadecenoyl-CoA + H2O  (cytosol)
   Genes: dex:HWD60_13890